A KEGG organism pathway
Organism: Hyaena hyaena (striped hyena) (Eukaryotes > Animals > Mammals > Carnivora)
The steps and any description are KEGG's general ones. This genome's genes are matched to them by orthology.

[Interactions and regulation (reference wiring, genes placed by orthology)]
* CALML4 group (CALML4, CALM1, CALM2, CALM3, CALML6, 120237182 [CALM], 120237195 [CALM]) binds MYO3A/120242836 [MYO3].
* MYO3A/120242836 [MYO3] binds ACTB/ACTG1.
* GNG13/120238451 [GNAQ] activates PLCB1 group (PLCB1, PLCB4, PLCB2, PLCB3).
* PLCB1 group activates Diacylglycerol and D-myo-Inositol 1,4,5-trisphosphate.
* Diacylglycerol activates PRKCA.
* PRKCA activates TRPC4 by phosphorylation.
* D-myo-Inositol 1,4,5-trisphosphate activates ITPR1.
* Arachidonate activates TRPC4.
* Calcium cation activates PRKCA.
* Calcium cation binds CALML4 group.
* Calcium cation acts indirectly on TRPC4.

[Genes]
* GRK3 (120227230): beta-adrenergic receptor kinase 2 [K00910; EC 2.7.11.15]
* GRK2 (120233906): beta-adrenergic receptor kinase 1 isoform X1 [K00910; EC 2.7.11.15]
* CALML4 (120221982): LOW QUALITY PROTEIN: calmodulin-like protein 4 [K02183]
* CALM1 (120232098): calmodulin-1 [K02183]
* 120237182: calmodulin-like [K02183]
* 120237195: calmodulin-like protein 3 [K02183]
* CALM2 (120241014): calmodulin-2 [K02183]
* CALM3 (120241987): calmodulin-3 isoform X1 [K02183]
* CALML6 (120242524): calmodulin-like protein 6 [K02183]
* PRKCA (120234190): protein kinase C alpha type [K02677; EC 2.7.11.13]
* CAMK2D (120222252): calcium/calmodulin-dependent protein kinase type II subunit delta isoform X1 [K04515; EC 2.7.11.17]
* CAMK2G (120233726): calcium/calmodulin-dependent protein kinase type II subunit gamma isoform X1 [K04515; EC 2.7.11.17]
* CAMK2A (120236563): calcium/calmodulin-dependent protein kinase type II subunit alpha isoform X1 [K04515; EC 2.7.11.17]
* CAMK2B (120238899): calcium/calmodulin-dependent protein kinase type II subunit beta isoform X1 [K04515; EC 2.7.11.17]
* GNG13 (120241598): guanine nucleotide-binding protein G(I)/G(S)/G(O) subunit gamma-13 [K04547]
* 120238451: guanine nucleotide-binding protein G(q) subunit alpha [K04634]
* ITPR1 (120237135): inositol 1,4,5-trisphosphate receptor type 1 isoform X1 [K04958]
* TRPC4 (120246212): transient receptor potential cation channel subfamily C member 4 [K04967]
* ACTB (120228024): actin, cytoplasmic 1 [K05692]
* ACTG1 (120228303): actin, cytoplasmic 2 [K05692]
* PLCB1 (120226357): 1-phosphatidylinositol 4,5-bisphosphate phosphodiesterase beta-1 [K05858; EC 3.1.4.11]
* PLCB4 (120226638): 1-phosphatidylinositol 4,5-bisphosphate phosphodiesterase beta-4 isoform X1 [K05858; EC 3.1.4.11]
* PLCB2 (120232253): 1-phosphatidylinositol 4,5-bisphosphate phosphodiesterase beta-2 [K05858; EC 3.1.4.11]
* PLCB3 (120240178): 1-phosphatidylinositol 4,5-bisphosphate phosphodiesterase beta-3 [K05858; EC 3.1.4.11]
* MYO3A (120223569): myosin-IIIa [K08834; EC 2.7.11.1]
* 120242836: myosin-IIIb [K08834; EC 2.7.11.1]
* DAGLB (120228017): sn1-specific diacylglycerol lipase [K13806; EC 3.1.1.116]
* DAGLA (120246146): sn1-specific diacylglycerol lipase [K13806; EC 3.1.1.116]
* PPEF2 (120231102): serine/threonine-protein phosphatase with EF-hands [K13807; EC 3.1.3.16]
* PPEF1 (120241957): serine/threonine-protein phosphatase with EF-hands [K13807; EC 3.1.3.16]

Name of this pathway: Phototransduction - fly - Hyaena hyaena (striped hyena)
KEGG pathway hhv04745
Class: Organismal Systems > Sensory system
